One subsystem of EMBL GEMs Plesiocystis pacifica SIR 1, a genome-scale metabolic model of Plesiocystis pacifica SIR 1: 11 reactions and 8 genes.
The model file names no subsystems; reactions are grouped by the subsystem or pathway that their identifiers have in BiGG, VMH, KEGG or MetaCyc, so a group may be only a fragment of its pathway.

- CoA + H2O → 2 H+ + Pantetheine 4'-phosphate + Adenosine 3',5'-bisphosphate in the cytosol. Acyl Carrier Protein Synthase (EC 3.6.1.-), encoded by WP_086001470.1.
- 2 S-Adenosyl-L-methionine + Coproporphyrinogen III + 2 NADPH + 2 Ferredoxin (oxidized form 4:2) → 2 CO2 + 2 5'-Deoxyadenosine + 2 H+ + 2 L-Methionine + 2 NADP+ + Protoporphyrinogen IX + 2 Ferredoxin (reduced form 4:2) in the cytosol. Oxygen Independent coproporphyrinogen-III oxidase, encoded by WP_006971121.1.
- Chorismate + H+ + IMP + Phosphoenolpyruvate → CO2 + 2 Phosphate + Pyruvate + Futalosine in the cytosol. Futalosine synthase, no gene assigned.
- H2O + Futalosine → Hypoxanthine + De-hypoxanthine futalosine in the cytosol. Futalosine hydrolase (EC 3.2.2.26), no gene assigned.
- 2 S-Adenosyl-L-methionine + 2 Flavodoxin reduced + De-hypoxanthine futalosine → 2 5'-Deoxyadenosine + 2 Flavodoxin semi oxidized + 2 L-Methionine + Cyclic de-hypoxanthine futalosine in the cytosol. Dehypoxanthinylfutalosine cyclase, encoded by WP_006976173.1 or WP_006976174.1.
- Cyclic de-hypoxanthine futalosine → 1,4-Dihydroxy-2-naphthoate + D-Glyceraldehyde in the cytosol. 1,4-dihydroxy-6-naphthoate synthase, encoded by WP_086001929.1.
- 4-Amino-5-hydroxymethyl-2-methylpyrimidine + CTP → 4-Amino-2-methyl-5-phosphomethylpyrimidine + CDP + H+ in the cytosol. Hydroxymethylpyrimidine kinase (CTP), encoded by WP_086002084.1.
- 4-Amino-5-hydroxymethyl-2-methylpyrimidine + UTP → 4-Amino-2-methyl-5-phosphomethylpyrimidine + H+ + UDP in the cytosol. Hydroxymethylpyrimidine kinase (UTP), encoded by WP_086002084.1.
- 4-Amino-5-hydroxymethyl-2-methylpyrimidine + GTP → 4-Amino-2-methyl-5-phosphomethylpyrimidine + GDP + H+ in the cytosol. Hydroxymethylpyrimidine kinase (GTP), encoded by WP_086002084.1.
- FADH2 + H+ + 5,10-Methylenetetrahydrofolate → 5-Methyltetrahydrofolate + FAD in the cytosol. 5,10-methylenetetrahydrofolate reductase (FADH2) (EC 1.7.99.5), encoded by WP_086001176.1.
- D-4'-Phosphopantothenate + CTP + L-Cysteine → N-((R)-4-Phosphopantothenoyl)-L-cysteine + CDP + H+ + Phosphate in the cytosol. Phosphopantothenate-cysteine ligase (EC 6.3.2.5), encoded by WP_006973489.1.

Genes: WP_086001470.1, WP_006971121.1, WP_086001929.1, WP_006976173.1, WP_006976174.1, WP_086002084.1, WP_086001176.1, WP_006973489.1

Subsystem: Vitamins and Cofactor Biosynthesis